One subsystem of EMBL GEMs Salegentibacter flavus DSM 17794, a genome-scale metabolic model of Salegentibacter flavus DSM 17794: 6 reactions and 6 genes.
The model file names no subsystems; reactions are grouped by the subsystem or pathway that their identifiers have in BiGG, VMH, KEGG or MetaCyc, so a group may be only a fragment of its pathway.

1. Nicotinate-mononucleotide adenylyltransferase, EC 6.3.5.1
   ATP + Deamino-NAD+ + L-Glutamine + H2O → AMP + L-Glutamate + H+ + Nicotinamide adenine dinucleotide + Diphosphate  (cytosol)
   Genes: WP_093404959.1

2. Nicotinamide ribonucleotide phosphohydrolase, EC 3.1.3.5
   H2O + NMN → Phosphate + N Ribosylnicotinamide C11H15N2O5  (cytosol)
   Genes: WP_093408719.1 or WP_093409871.1 or WP_093410223.1

3. Purine nucleoside phosphorylase, EC 2.4.2.1
   Phosphate + N Ribosylnicotinamide C11H15N2O5 ⇌ H+ + Nicotinamide + Alpha-D-Ribose 1-phosphate  (cytosol)
   Genes: WP_093407835.1 or WP_093410937.1

4. Nucleotide phosphatase, EC 2.4.2.1
   H+ + Nicotinate + Alpha-D-Ribose 1-phosphate → Phosphate + Nicotinate D-ribonucleoside  (cytosol)
   Genes: WP_093407835.1

5. Nicotinate D-ribonucleotide synthase (ATP), EC 2.7.1.173
   ATP + Nicotinate D-ribonucleoside → ADP + H+ + Nicotinate D-ribonucleotide  (cytosol)
   Genes: WP_093409871.1 or WP_093410223.1

6. 5'-nucleotidase, EC 3.1.3.5
   H2O + Nicotinate D-ribonucleotide → Phosphate + Nicotinate D-ribonucleoside  (cytosol)
   Genes: WP_093408719.1 or WP_093409871.1

Genes: WP_093404959.1, WP_093409871.1, WP_093410223.1, WP_093408719.1, WP_093407835.1, WP_093410937.1

Subsystem: NAD Metabolism